Organism: Lactococcus lactis 1064-C11
Source: Lactococcus_lactis_1064_C11_PGDB PathoLogic 1.0 (computationally predicted pathway/genome database)

Reaction steps:
1. queuine + a guanine34 in tRNA => a queuosine34 in tRNA + guanine (EC 2.4.2.64)
   enzyme: Queuine tRNA-ribosyltransferase, encoded by tgt (PPHIGDPK_01199)

Genes (1): tgt

The pathway described above is: queuosine biosynthesis II (queuine salvage)

Identifier: PWY-8105
Pathway class: Queuosine Biosynthesis and Salvage
Evidence: computational
